A KEGG organism pathway
Organism: Hymenobacter tibetensis (Prokaryotes > Bacteria > Bacteroidota > Hymenobacter)
Derived from the reference map by orthology, which does not show that the pathway is active here.

Reaction sequence 1
1. Acetyl-CoA <=> Acetyl phosphate. Acetyl-CoA + Orthophosphate <=> CoA + Acetyl phosphate (R00230, EC 2.3.1.8). Catalysed by phosphate acetyltransferase: pta (MTX78_22550).
2. Acetyl phosphate <=> Acetate. ATP + Acetate <=> ADP + Acetyl phosphate (R00315, EC 2.7.2.1). Catalysed by acetate kinase: MTX78_22540.

Further reactions
  Taurine => 5-L-Glutamyl-taurine. (5-L-Glutamyl)-peptide + Taurine <=> Peptide + 5-L-Glutamyl-taurine (R01687, EC 2.3.2.2). Catalysed by gamma-glutamyltranspeptidase / glutathione hydrolase: ggt (MTX78_16715).
  L-Alanine <=> Pyruvate. L-Alanine + NAD+ + H2O <=> Pyruvate + Ammonia + NADH + H+ (R00396, EC 1.4.1.1). Catalysed by alanine dehydrogenase: ald (MTX78_08370), MTX78_10120.

The pathway described above: Taurine and hypotaurine metabolism - Hymenobacter tibetensis
KEGG pathway htb00430
Class: Metabolism > Metabolism of other amino acids

Modules complete in this genome
  Phosphate acetyltransferase-acetate kinase pathway, acetyl-CoA => acetate (M00579)
